16S rRNA modification in Acidianus hospitalis W1

Genome GCF_000213215.1 (Crenarchaeota); 6 of 16 orthologous groups present.

- RsmA, 16S rRNA A1518 and A1519 N6-dimethyltransferase RsmA/KsgA/DIM1 (COG0030; EC 2.1.1.182): AHOS_RS04225 (WP_013775620.1, 218 aa)
  adenosine(1518)/adenosine(1519) in 16S rRNA + 4 S-adenosyl-L-methionine = N(6)-dimethyladenosine(1518)/N(6)-dimethyladenosine(1519) in 16S rRNA + 4 S-adenosyl-L-homocysteine + 4 H(+)
- RsmB, 16S rRNA C967 or C1407 C5-methylase, RsmB/RsmF family (COG0144; EC 2.1.1.176): AHOS_RS00150 (WP_245527016.1, 364 aa), AHOS_RS02870 (WP_245527036.1, 343 aa), AHOS_RS03970 (WP_013775576.1, 335 aa), AHOS_RS06540 (WP_013776066.1, 348 aa)
  cytidine(967) in 16S rRNA + S-adenosyl-L-methionine = 5-methylcytidine(967) in 16S rRNA + S-adenosyl-L-homocysteine + H(+)
- RsmC, 16S rRNA G1207 or 23S rRNA G1835 methylase RsmC/RlmG (COG2813; EC 2.1.1.172;EC 2.1.1.174): AHOS_RS03755 (WP_013775539.1, 184 aa)
  guanosine(1207) in 16S rRNA + S-adenosyl-L-methionine = N(2)-methylguanosine(1207) in 16S rRNA + S-adenosyl-L-homocysteine + H(+); guanosine(1835) in 23S rRNA + S-adenosyl-L-methionine = N(2)-methylguanosine(1835) in 23S rRNA + S-adenosyl-L-homocysteine + H(+)
- Nop10, rRNA maturation protein Nop10 (COG2260): AHOS_RS06460 (WP_013776052.1, 56 aa)
- Tsr3, rRNA processing protein Tsr3, pseudoU aminocarboxypropyltransferase (COG2042; EC 2.5.1.-): AHOS_RS04020 (WP_048054561.1, 167 aa)
- GAR1, rRNA processing protein Gar1 (COG3277): AHOS_RS07220 (WP_013776192.1, 90 aa)
Not found in this genome: RsmD (COG0742), RsmE (COG1385), RsmG (COG0357), RmsH (COG0275), RsmI (COG0313), RimM (COG0806), RsuA (COG1187), IMP4 (COG2136), YbeY (COG0319), RlmE (COG0293)
